# Chromatin organisation > histone chaperone activities > HIRA histone chaperone complex

Organism: Vanilla planifolia
Source: MapMan bin assignment (PLAZA 5.0)

Chromatin organisation > histone chaperone activities > HIRA histone chaperone complex > component HIRA (1):
HPP92_006803

Chromatin organisation > histone chaperone activities > HIRA histone chaperone complex > component UBN (1):
- HPP92_025168

Chromatin organisation > histone chaperone activities > HIRA histone chaperone complex > component CABIN1 (1):
HPP92_019594

Identifier: 12.2.3
Parent bin: Chromatin organisation > histone chaperone activities
Child terms with annotated genes: Chromatin organisation > histone chaperone activities > HIRA histone chaperone complex > component HIRA (1); Chromatin organisation > histone chaperone activities > HIRA histone chaperone complex > component UBN (1); Chromatin organisation > histone chaperone activities > HIRA histone chaperone complex > component CABIN1 (1)
